UMP biosynthesis via salvage pathway in Streptomyces venezuelae

Class: Pyrimidine metabolism. Proteins placed by automatic annotation (unreviewed entries).

Sub-pathway: UMP from uracil
Step 1 of 1: uracil phosphoribosyltransferase (EC 2.4.2.9). Genes: upp (DEJ47_18445, A0A5P2BCC1)
  UMP + diphosphate = 5-phospho-alpha-D-ribose 1-diphosphate + uracil [RHEA:13017]
